Pyridoxal 5'-phosphate biosynthesis in Mycobacterium lepromatosis

Class: Cofactor biosynthesis. Proteins placed by automatic annotation (unreviewed entries).

Member: pyridoxal 5'-phosphate synthase (glutamine hydrolyzing) (EC 4.3.3.6). Genes: snzP (MLPM_0450, A0A0F4EVL8)
  aldehydo-D-ribose 5-phosphate + D-glyceraldehyde 3-phosphate + L-glutamine = pyridoxal 5'-phosphate + L-glutamate + phosphate + 3 H2O + H(+) [RHEA:31507]
Member: pyridoxal 5'-phosphate synthase (glutamine hydrolyzing) (EC 4.3.3.6); glutaminase (EC 3.5.1.2). Genes: snoP (MLPM_0474, A0A0F4ESA7)
  aldehydo-D-ribose 5-phosphate + D-glyceraldehyde 3-phosphate + L-glutamine = pyridoxal 5'-phosphate + L-glutamate + phosphate + 3 H2O + H(+) [RHEA:31507]
  L-glutamine + H2O = L-glutamate + NH4(+) [RHEA:15889]
